Pathway: Arginine biosynthesis - Phyllobacterium sp. 628
KEGG pathway phyl00220
Organism: Phyllobacterium sp. 628 (Prokaryotes > Bacteria > Alphaproteobacteria > Phyllobacterium)
Projected from a reference pathway through KEGG orthologs, so not all of it need apply to this organism.
Class: Metabolism > Amino acid metabolism

Ornithine biosynthesis, glutamate => ornithine (module M00028, complete in this genome):
1) L-Glutamate => N-Acetyl-L-glutamate. Acetyl-CoA + L-Glutamate <=> CoA + N-Acetyl-L-glutamate (R00259, EC 2.3.1.1). Catalysed by glutamate N-acetyltransferase / amino-acid N-acetyltransferase: argJ (HB779_01575).
2) N-Acetyl-L-glutamate => N-Acetyl-L-glutamate 5-phosphate. ATP + N-Acetyl-L-glutamate <=> ADP + N-Acetyl-L-glutamate 5-phosphate (R02649, EC 2.7.2.8). Catalysed by acetylglutamate kinase: argB (HB779_07185).
3) N-Acetyl-L-glutamate 5-phosphate => N-Acetyl-L-glutamate 5-semialdehyde. N-Acetyl-L-glutamate 5-semialdehyde + Orthophosphate + NADP+ <=> N-Acetyl-L-glutamate 5-phosphate + NADPH + H+ (R03443, EC 1.2.1.38). Catalysed by N-acetyl-gamma-glutamyl-phosphate reductase: argC (HB779_12640).
4) N-Acetyl-L-glutamate 5-semialdehyde => N-Acetylornithine. N-Acetylornithine + 2-Oxoglutarate <=> N-Acetyl-L-glutamate 5-semialdehyde + L-Glutamate (R02283, EC 2.6.1.11). Catalysed by acetylornithine/N-succinyldiaminopimelate aminotransferase: HB779_08045.
5) N-Acetylornithine <=> L-Ornithine. N-Acetylornithine + L-Glutamate <=> L-Ornithine + N-Acetyl-L-glutamate (R02282, EC 2.3.1.35). Catalysed by glutamate N-acetyltransferase / amino-acid N-acetyltransferase: argJ.

Arginine biosynthesis, ornithine => arginine (module M00844, complete in this genome):
1) Carbamoyl phosphate + L-Ornithine => L-Citrulline. Carbamoyl phosphate + L-Ornithine <=> Orthophosphate + L-Citrulline (R01398, EC 2.1.3.3). Catalysed by ornithine carbamoyltransferase: argF (HB779_08050).
2) L-Citrulline + L-Aspartate => N-(L-Arginino)succinate. ATP + L-Citrulline + L-Aspartate <=> AMP + Diphosphate + N-(L-Arginino)succinate (R01954, EC 6.3.4.5). Catalysed by argininosuccinate synthase: HB779_04150.
3) N-(L-Arginino)succinate => L-Arginine + Fumarate. N-(L-Arginino)succinate <=> Fumarate + L-Arginine (R01086, EC 4.3.2.1). Catalysed by argininosuccinate lyase: argH (HB779_05600), argH (HB779_01730).

Ornithine-ammonia cycle (module M00978, partly present):
1) Ammonia => L-Glutamine. ATP + L-Glutamate + Ammonia <=> ADP + Orthophosphate + L-Glutamine (R00253, EC 6.3.1.2). Catalysed by glutamine synthetase: HB779_08495, glnA (HB779_14535), HB779_20110, HB779_24475.
2) L-Glutamine => Carbamoyl phosphate. 2 ATP + L-Glutamine + HCO3- + H2O <=> 2 ADP + Orthophosphate + L-Glutamate + Carbamoyl phosphate (R00575, EC 6.3.5.5). Catalysed by carbamoyl-phosphate synthase large subunit: carB (HB779_19055); carbamoyl-phosphate synthase small subunit: carA (HB779_19015).
3) Carbamoyl phosphate => L-Citrulline. Reaction R01398 (argF), as in step 1 of module M00844.
4) L-Citrulline => N-(L-Arginino)succinate. Reaction R01954 (HB779_04150), as in step 2 of module M00844.
5) N-(L-Arginino)succinate => L-Arginine. Reaction R01086 (argH), as in step 3 of module M00844.
6) L-Arginine => CO2 + Ammonia. Reaction R13308. No gene is listed for this step.

Further reactions:
* L-Arginine => L-Ornithine + Urea. L-Arginine + H2O <=> L-Ornithine + Urea (R00551, EC 3.5.3.1). Catalysed by arginase: rocF (HB779_13160).
* L-Glutamate <=> Ammonia. L-Glutamate + NAD+ + H2O <=> 2-Oxoglutarate + Ammonia + NADH + H+ (R00243, EC 1.4.1.2). Catalysed by glutamate dehydrogenase: HB779_03535.
* L-Glutamine => Ammonia. L-Glutamine + H2O <=> L-Glutamate + Ammonia (R00256, EC 3.5.1.2, 6.3.5.5). Catalysed by glutaminase: HB779_16760; carbamoyl-phosphate synthase large subunit: carB; carbamoyl-phosphate synthase small subunit: carA; phosphoribosylformylglycinamidine synthase subunit PurQ / glutaminase: purQ (HB779_16685).
* Urea => Ammonia + HCO3-. Urea + 2 H2O <=> HCO3- + 2 Ammonia (R13420, EC 3.5.1.5). Catalysed by urease subunit alpha: ureC (HB779_08395); urease subunit beta: HB779_08405; urease subunit gamma: HB779_08410.
* 2-Oxoglutarate => L-Glutamate. L-Aspartate + 2-Oxoglutarate <=> Oxaloacetate + L-Glutamate (R00355, EC 2.6.1.1). Catalysed by aspartate aminotransferase: HB779_19100.

Compounds on the reference map, across all species:
CO2; Ammonia; L-Glutamate; 2-Oxoglutarate; L-Aspartate; L-Arginine; L-Glutamine; L-Ornithine; Urea; Fumarate; Carbamoyl phosphate; L-Citrulline; N-Acetylornithine; N-Acetyl-L-glutamate; Urea-1-carboxylate; N-Acetyl-L-glutamate 5-semialdehyde; N-(L-Arginino)succinate; N-Acetyl-L-glutamate 5-phosphate; N-Acetyl-L-citrulline; LysW-L-glutamate; LysW-L-glutamyl 5-phosphate; LysW-L-glutamate 5-semialdehyde; LysW-L-ornithine

Modules complete in this genome:
* Ornithine biosynthesis, glutamate => ornithine (M00028)
* Arginine biosynthesis, ornithine => arginine (M00844)

Related pathways:
* Citrate cycle (TCA cycle); Pyrimidine metabolism; Alanine, aspartate and glutamate metabolism; Arginine and proline metabolism; D-Amino acid metabolism; Nitrogen metabolism
